# External stimuli response > virus > virus movement

Organism: Avicennia marina
Source: MapMan bin assignment (PLAZA 5.0)

External stimuli response > virus > virus movement > plasmodesmal protein (PDLP) (11):
MSTRG.27438, MSTRG.2623, MSTRG.910, MSTRG.17171, MSTRG.4171, MSTRG.9859, MSTRG.24661, MSTRG.21463, MSTRG.2139, MSTRG.12518, MSTRG.17524

Identifier: 26.11.1
Parent bin: External stimuli response > virus
Child terms with annotated genes: External stimuli response > virus > virus movement > plasmodesmal protein (PDLP) (11)
